Glyoxylate cycle in Paracoccus methylarcula

Class: Carbohydrate metabolism. Proteins placed by automatic annotation (unreviewed entries).

Sub-pathway: (S)-malate from isocitrate
Step 2 of 2: malate synthase (EC 2.3.3.9). Genes: glcB (A7A09_007100, A0A3R7PQP3)
  glyoxylate + acetyl-CoA + H2O = (S)-malate + CoA + H(+) [RHEA:18181]
